Organism: Cenchrus purpureus
Source: MapMan bin assignment (PLAZA 5.0)

Monomeric (19):
GWHGAORA002515, GWHGAORA003257, GWHGAORA004481, GWHGAORA007719, GWHGAORA008651, GWHGAORA011922, GWHGAORA011923, GWHGAORA014818, GWHGAORA019188, GWHGAORA019250, GWHGAORA036869, GWHGAORA036870, GWHGAORA037396, GWHGAORA038207, GWHGAORA039564, GWHGAORA048070, GWHGAORA051410, GWHGAORA051421, GWHGAORA057896

MapMan bin: Protein homeostasis > ubiquitin-proteasome system > ubiquitin-fold protein conjugation > ubiquitin conjugation (ubiquitylation) > ubiquitin-ligase E3 activities > HECT-type E3 ligase activities
Identifier: 19.2.2.1.4.1
Parent bin: Protein homeostasis > ubiquitin-proteasome system > ubiquitin-fold protein conjugation > ubiquitin conjugation (ubiquitylation) > ubiquitin-ligase E3 activities
Child terms with annotated genes: Protein homeostasis > ubiquitin-proteasome system > ubiquitin-fold protein conjugation > ubiquitin conjugation (ubiquitylation) > ubiquitin-ligase E3 activities > HECT-type E3 ligase activities > monomeric E3 ubiquitin ligase (HECT) (19)
